A KEGG organism pathway
Organism: Aeromonas sp. 2692-1 (Prokaryotes > Bacteria > other Gammaproteobacteria > Aeromonas)
Derived from the reference map by orthology, which does not show that the pathway is active here.

Reactions:
Benzoyl phosphate => Benzoate. Benzoyl phosphate + H2O <=> Benzoate + Orthophosphate (R01421, EC 3.6.1.7). Catalysed by acylphosphatase: E5E97_16490.
Phenol => 4-Hydroxybenzoate. 4-Hydroxybenzoate <=> Phenol + CO2 (R01238, EC 4.1.1.61). Catalysed by flavin prenyltransferase: E5E97_00160.
Benzamide => Benzoate. Benzamide + H2O <=> Benzoate + Ammonia (R05590, EC 3.5.1.4). Catalysed by amidase: E5E97_08240.

This pathway is Aminobenzoate degradation - Aeromonas sp. 2692-1.
KEGG pathway aej00627
Class: Metabolism > Xenobiotics biodegradation and metabolism
